Prephenate biosynthesis in Comamonas terrigena

Class: Metabolic intermediate biosynthesis. Proteins placed by automatic annotation (unreviewed entries).

Sub-pathway: prephenate from chorismate
Step 1 of 1: chorismate mutase (EC 5.4.99.5); prephenate dehydratase (EC 4.2.1.51). Genes: CRM82_12235 (A0A2A7UV70)
  chorismate = prephenate [RHEA:13897]
  prephenate + H(+) = 3-phenylpyruvate + CO2 + H2O [RHEA:21648]
